# RNA processing > messenger ribonucleoparticle (mRNP) export > TREX-2 mRNP trafficking complex

Organism: Chara braunii
Source: MapMan bin assignment (PLAZA 5.0)

RNA processing > messenger ribonucleoparticle (mRNP) export > TREX-2 mRNP trafficking complex > scaffold component GANP/SAC3 (2):
CBR_g52314, CBR_g53551

RNA processing > messenger ribonucleoparticle (mRNP) export > TREX-2 mRNP trafficking complex > component PCID2/Thp1 (1):
CBR_g78884

RNA processing > messenger ribonucleoparticle (mRNP) export > TREX-2 mRNP trafficking complex > centrin component CEN1/2 (1):
CBR_g38498

RNA processing > messenger ribonucleoparticle (mRNP) export > TREX-2 mRNP trafficking complex > component DSS1/Sem1 (1):
CBR_g8660

Identifier: 16.10.2
Parent bin: RNA processing > messenger ribonucleoparticle (mRNP) export
Child terms with annotated genes: RNA processing > messenger ribonucleoparticle (mRNP) export > TREX-2 mRNP trafficking complex > scaffold component GANP/SAC3 (2); RNA processing > messenger ribonucleoparticle (mRNP) export > TREX-2 mRNP trafficking complex > component PCID2/Thp1 (1); RNA processing > messenger ribonucleoparticle (mRNP) export > TREX-2 mRNP trafficking complex > centrin component CEN1/2 (1); RNA processing > messenger ribonucleoparticle (mRNP) export > TREX-2 mRNP trafficking complex > component DSS1/Sem1 (1)
